L-tryptophan degradation via kynurenine pathway in Microbacterium azadirachtae

Class: Amino-acid degradation. Proteins placed by automatic annotation (unreviewed entries).

Sub-pathway: L-kynurenine from L-tryptophan
Step 1 of 2: tryptophan 2,3-dioxygenase (EC 1.13.11.11). Genes: kynA (RL72_01458, A0A0F0KZ57), kynA (RS86_02861, A0A0F0LI97)
  L-tryptophan + O2 = N-formyl-L-kynurenine [RHEA:24536]
